L-valine biosynthesis in Pyrococcus abyssi GE5

Class: Amino-acid biosynthesis. Proteins placed by automatic annotation (unreviewed entries).

Sub-pathway: L-valine from pyruvate
Step 1 of 4: acetolactate synthase (EC 2.2.1.6). Genes: ilvB (PAB0888, Q9UZ10)
  2 pyruvate + H(+) = (2S)-2-acetolactate + CO2 [RHEA:25249]
